ppGpp biosynthesis in Corynebacterium pseudopelargi
Subsystem of Corynebacterium-Pseudopelargi (paromita98/RECONSTRUCTION-OF-GENOME-SCALE-METABOLIC-MODEL), a genome-scale metabolic model of Corynebacterium pseudopelargi. It holds 16 reactions and 3 genes.

- ATP + 2'-Deoxy-5-hydroxymethylcytidine-5'-diphosphate <-> ADP + 2'-Deoxy-5-hydroxymethylcytidine-5'-triphosphate in the cytosol. ATP:2'-deoxy-5-hydroxymethylcytidine-5'-diphosphate phosphotransferase (EC 2.7.4.6), encoded by NZ_CP033898_1_560600_561004.
- ATP + UDP <-> ADP + UTP in the cytosol. ATP:UDP phosphotransferase (EC 2.7.4.6), encoded by NZ_CP033898_1_560600_561004.
- ATP + GDP <-> ADP + GTP in the cytosol. ATP:GDP phosphotransferase (EC 2.7.4.6), encoded by NZ_CP033898_1_560600_561004.
- ATP + NDP <-> ADP + NTP in the cytosol. ATP:nucleoside-diphosphate phosphotransferase (EC 2.7.4.6), encoded by NZ_CP033898_1_560600_561004.
- ATP + GTP -> 2 H+ + AMP + Guanosine 5'-triphosphate,3'-diphosphate in the cytosol. ATP:GTP 3'-diphosphotransferase (EC 2.7.6.5), encoded by NZ_CP033898_1_1081758_1083872.
- H2O + Guanosine 5'-triphosphate,3'-diphosphate -> Phosphate + H+ + Guanosine 3',5'-bis(diphosphate) in the cytosol. Guanosine 3'-diphosphate 5'-triphosphate 5'-phosphohydrolase (EC 3.6.1.11), encoded by NZ_CP033898_1_2122617_2121700.
- H2O + Guanosine 3',5'-bis(diphosphate) -> PPi + GDP in the cytosol. guanosine-3',5'-bis(diphosphate) 3'-diphosphohydrolase (EC 3.1.7.2), encoded by NZ_CP033898_1_1081758_1083872.
- ATP + CDP <-> ADP + CTP in the cytosol. ATP:CDP phosphotransferase (EC 2.7.4.6), encoded by NZ_CP033898_1_560600_561004.
- ATP + IDP <-> ADP + ITP in the cytosol. ATP:IDP phosphotransferase (EC 2.7.4.6), encoded by NZ_CP033898_1_560600_561004.
- ATP + dADP <-> ADP + dATP in the cytosol. ATP:dADP phosphotransferase (EC 2.7.4.6), encoded by NZ_CP033898_1_560600_561004.
- ATP + dGDP <-> ADP + dGTP in the cytosol. ATP:dGDP phosphotransferase (EC 2.7.4.6), encoded by NZ_CP033898_1_560600_561004.
- ATP + dTDP <-> ADP + TTP in the cytosol. ATP:dTDP phosphotransferase (EC 2.7.4.6), encoded by NZ_CP033898_1_560600_561004.
- ATP + dCDP <-> ADP + dCTP in the cytosol. ATP:dCDP phosphotransferase (EC 2.7.4.6), encoded by NZ_CP033898_1_560600_561004.
- ATP + dUDP <-> ADP + dUTP in the cytosol. ATP:dUDP phosphotransferase (EC 2.7.4.6), encoded by NZ_CP033898_1_560600_561004.
- ATP + dIDP <-> ADP + dITP in the cytosol. ATP:dIDP phosphotransferase (EC 2.7.4.6), encoded by NZ_CP033898_1_560600_561004.
- ATP + GDP -> 2 H+ + AMP + Guanosine 3',5'-bis(diphosphate) in the cytosol. GDP diphosphokinase (EC 2.7.6.5), encoded by NZ_CP033898_1_1081758_1083872.